Zymosterol biosynthesis in Ameiurus melas

Class: Steroid biosynthesis. Proteins placed by automatic annotation (unreviewed entries).

Sub-pathway: zymosterol from lanosterol
Step 5 of 6: 3beta-hydroxysteroid 3-dehydrogenase (EC 1.1.1.270); 17beta-estradiol 17-dehydrogenase (EC 1.1.1.62); 3beta-(or 20alpha)-hydroxysteroid dehydrogenase (EC 1.1.1.210). Genes: AMELA_G00186900 (A0A7J6A7S3)
  a 3beta-hydroxysteroid + NADP(+) = a 3-oxosteroid + NADPH + H(+) [RHEA:34787]
  3-dehydro-4alpha-methylzymosterol + NADPH + H(+) = 4alpha-methylzymosterol + NADP(+) [RHEA:36379]
  17beta-estradiol + NADP(+) = estrone + NADPH + H(+) [RHEA:24616]
  zymosterone + NADPH + H(+) = zymosterol + NADP(+) [RHEA:33459]
  4alpha-methyl-5alpha-cholest-8-en-3-one + NADPH + H(+) = 4alpha-methyl-5alpha-cholest-8-en-3beta-ol + NADP(+) [RHEA:46832]
  5alpha-cholest-8-en-3-one + NADPH + H(+) = 5alpha-cholest-8-en-3beta-ol + NADP(+) [RHEA:46852]
  5alpha-androstane-3beta,17beta-diol + NADP(+) = 17beta-hydroxy-5alpha-androstan-3-one + NADPH + H(+) [RHEA:16297]
  4alpha-methyl-5alpha-cholest-7-en-3beta-ol + NADP(+) = 4alpha-methyl-5alpha-cholest-7-en-3-one + NADPH + H(+) [RHEA:18409]
